Pathway: Biotin metabolism - Lysinibacillus sp. B2A1
KEGG pathway lyb00780
Organism: Lysinibacillus sp. B2A1 (Prokaryotes > Bacteria > Bacilli > Lysinibacillus)
Derived from the reference map by orthology, which does not show that the pathway is active here.
Class: Metabolism > Metabolism of cofactors and vitamins

Pimeloyl-ACP biosynthesis, BioC-BioH pathway, malonyl-ACP => pimeloyl-ACP (module M00572, partly present):
1. Malonyl-[acyl-carrier protein] => Malonyl-[acp] methyl ester. Reaction R09543. No gene is listed for this step.
2. Malonyl-[acp] methyl ester => 3-Ketoglutaryl-[acp] methyl ester. Malonyl-[acp] methyl ester + Malonyl-[acyl-carrier protein] <=> 3-Ketoglutaryl-[acp] methyl ester + CO2 + Acyl-carrier protein (R10115, EC 2.3.1.179). Catalysed by 3-oxoacyl-[acyl-carrier-protein] synthase II: fabF (C3943_04440), fabF (C3943_16875).
3. 3-Ketoglutaryl-[acp] methyl ester => 3-Hydroxyglutaryl-[acp] methyl ester. 3-Ketoglutaryl-[acp] methyl ester + NADPH + H+ <=> 3-Hydroxyglutaryl-[acp] methyl ester + NADP+ (R10116, EC 1.1.1.100). Catalysed by 3-oxoacyl-[acyl-carrier protein] reductase: C3943_02815, C3943_04160, C3943_05955, C3943_06500, C3943_08960, C3943_15670, C3943_19240, C3943_21880, C3943_23555, C3943_26690.
4. 3-Hydroxyglutaryl-[acp] methyl ester => Enoylglutaryl-[acp] methyl ester. 3-Hydroxyglutaryl-[acp] methyl ester <=> Enoylglutaryl-[acp] methyl ester + H2O (R10117, EC 4.2.1.59). Catalysed by 3-hydroxyacyl-[acyl-carrier-protein] dehydratase: fabZ (C3943_03630), fabZ (C3943_17105).
5. Enoylglutaryl-[acp] methyl ester => Glutaryl-[acp] methyl ester. Enoylglutaryl-[acp] methyl ester + NADPH + H+ <=> Glutaryl-[acp] methyl ester + NADP+ (R10118, EC 1.3.1.10). Catalysed by enoyl-[acyl-carrier protein] reductase I: C3943_08235.
6. Glutaryl-[acp] methyl ester => 3-Ketopimeloyl-[acp] methyl ester. Glutaryl-[acp] methyl ester + Malonyl-[acyl-carrier protein] <=> 3-Ketopimeloyl-[acp] methyl ester + CO2 + Acyl-carrier protein (R10119, EC 2.3.1.179). Catalysed by 3-oxoacyl-[acyl-carrier-protein] synthase II: fabF.
7. 3-Ketopimeloyl-[acp] methyl ester => 3-Hydroxypimeloyl-[acp] methyl ester. 3-Ketopimeloyl-[acp] methyl ester + NADPH + H+ <=> 3-Hydroxypimeloyl-[acp] methyl ester + NADP+ (R10120, EC 1.1.1.100). Catalysed by 3-oxoacyl-[acyl-carrier protein] reductase: C3943_02815, C3943_04160, C3943_05955, C3943_06500, C3943_08960, C3943_15670, C3943_19240, C3943_21880, C3943_23555, C3943_26690.
8. 3-Hydroxypimeloyl-[acp] methyl ester => Enoylpimeloyl-[acp] methyl ester. 3-Hydroxypimeloyl-[acp] methyl ester <=> Enoylpimeloyl-[acp] methyl ester + H2O (R10121, EC 4.2.1.59). Catalysed by 3-hydroxyacyl-[acyl-carrier-protein] dehydratase: fabZ.
9. Enoylpimeloyl-[acp] methyl ester => Pimeloyl-[acyl-carrier protein] methyl ester. Enoylpimeloyl-[acp] methyl ester + NADPH + H+ <=> Pimeloyl-[acyl-carrier protein] methyl ester + NADP+ (R10122, EC 1.3.1.10). Catalysed by enoyl-[acyl-carrier protein] reductase I: C3943_08235.
10. Pimeloyl-[acyl-carrier protein] methyl ester => Pimeloyl-[acyl-carrier protein]. Reaction R09725. No gene is listed for this step.

Biotin biosynthesis, pimeloyl-ACP/CoA => biotin (module M00123, partly present):
1. Pimeloyl-[acyl-carrier protein] => 8-Amino-7-oxononanoate. Reaction R10124. No gene is listed for this step.
2. New starting compound: Pimeloyl-CoA => 8-Amino-7-oxononanoate. Reaction R03210. No gene is listed for this step.
3. 8-Amino-7-oxononanoate => 7,8-Diaminononanoate. S-Adenosyl-L-methionine + 8-Amino-7-oxononanoate <=> S-Adenosyl-4-methylthio-2-oxobutanoate + 7,8-Diaminononanoate (R03231, EC 2.6.1.62). Catalysed by adenosylmethionine---8-amino-7-oxononanoate aminotransferase: bioA (C3943_13925).
4. 7,8-Diaminononanoate => Dethiobiotin. ATP + 7,8-Diaminononanoate + CO2 <=> ADP + Orthophosphate + Dethiobiotin (R03182, EC 6.3.3.3). Catalysed by dethiobiotin synthetase: bioD (C3943_13920).
5. Dethiobiotin => Biotin. Dethiobiotin + Sulfur donor + 2 S-Adenosyl-L-methionine + 2 e- + 2 H+ <=> Biotin + 2 L-Methionine + 2 5'-Deoxyadenosine (R01078, EC 2.8.1.6). Catalysed by biotin synthase: C3943_13935.

Further reactions:
- 8-Amino-7-(carboxyamino)nonanoate => Dethiobiotin. 8-Amino-7-(carboxyamino)nonanoate + ATP <=> Dethiobiotin + ADP + Orthophosphate (R12934, EC 6.3.3.3). Catalysed by dethiobiotin synthetase: bioD.
- Biotin => Biotinyl-5'-AMP. ATP + Biotin <=> Diphosphate + Biotinyl-5'-AMP (R01074, EC 6.3.4.15). Catalysed by BirA family transcriptional regulator, biotin operon repressor / biotin---[acetyl-CoA-carboxylase] ligase: C3943_08680.
- Biotinyl-5'-AMP => Holo-[carboxylase]. Biotinyl-5'-AMP + Apo-[carboxylase] <=> AMP + Holo-[carboxylase] (R05145, EC 6.3.4.15). Catalysed by BirA family transcriptional regulator, biotin operon repressor / biotin---[acetyl-CoA-carboxylase] ligase: C3943_08680.
